Organism: Sideroxydans lithotrophicus ES-1, genome GCF_000025705.1 (Betaproteobacteria); 2 of 3 orthologous groups of one pathway present.

- SrkA, Homoserine kinase (COG2334; EC 2.7.1.39): SLIT_RS11735 (WP_013030473.1, 329 aa), SLIT_RS14165 (WP_013030957.1, 313 aa)
- ThrC, Threonine synthase (COG0498; EC 4.2.3.1): SLIT_RS11075 (WP_013030343.1, 477 aa)
Not found in this genome: ThrB (COG0083)

Pathway or system: Threonine biosynthesis.
